Organism: Geotalea daltonii FRC-32. Proteins placed by automatic annotation (unreviewed entries).

Sub-pathway: prephenate from chorismate
Step 1 of 1: chorismate mutase (EC 5.4.99.5); prephenate dehydratase (EC 4.2.1.51). Genes: pheA (Geob_2359, B9LZG0)
  chorismate = prephenate [RHEA:13897]
  prephenate + H(+) = 3-phenylpyruvate + CO2 + H2O [RHEA:21648]

Pathway: prephenate biosynthesis (metabolic intermediate biosynthesis) in Geotalea daltonii FRC-32.
